Path2Models BMID000000141402: Tetracycline biosynthesis
Organism: Burkholderia sp. (strain 383)
2 reactions and 6 genes.
The model assigns no subsystems; reactions are grouped by the KEGG pathway of their KEGG reaction, so a group may be only a fragment of its pathway. Arrows are two-way because the pipeline did not curate directions.

- 2 H2O + FAD + 4-Dedimethylamine-4-oxo-anhydro-7-Cl-tetracycline <-> H(+) + FADH2 + dioxygen + Cl(-) + 4-Dedimethylamino-4-oxo-anhydrotetracycline in the intracellular. 4-keto-anhydrotetracycline:FADH2 oxidoreductase (7-halogenating) (EC 1.14.14.-), encoded by Bcep18194_C6708.
- H(+) + malonyl-CoA(5-) + ADP + phosphate <-> acetyl-CoA(4-) + ATP + bicarbonate in the intracellular. Acetyl-CoA:carbon-dioxide ligase (ADP-forming) (EC 6.4.1.2), encoded by Bcep18194_A3687 or Bcep18194_A3688 or Bcep18194_A5382 or Bcep18194_A6282 or Bcep18194_B2122.

Genes: Bcep18194_C6708, Bcep18194_A3687, Bcep18194_A3688, Bcep18194_A5382, Bcep18194_A6282, Bcep18194_B2122